Organism: Rattus norvegicus (translated from human by orthology)

Regulation collected from pathway and interaction resources:
- Foxp3 regulates transcription of [this gene product] [HTRIdb; PMID 20554955]
- Binding partners, no direction known: [this gene product] [DIP, HINT, HPRD; PMID 20498050, 22282804, 8978667]; Ube2i [HINT, HPRD; PMID 15820677, 20498050]

Target: Kcnk1
Identifier: Q9Z2T2
Protein name: Potassium channel subfamily K member 1